One subsystem of EMBL GEMs Aidingimonas halophila DSM 19219, a genome-scale metabolic model of Aidingimonas halophila DSM 19219: 108 reactions and 40 genes.
The model file names no subsystems; reactions are grouped by the subsystem or pathway that their identifiers have in BiGG, VMH, KEGG or MetaCyc, so a group may be only a fragment of its pathway.

- Acetoacetyl-ACP + H+ + NADPH <=> (3R)-3-Hydroxyacyl-[acyl-carrier protein] + NADP+ in the cytosol. 3-oxoacyl-[acyl-carrier-protein] reductase (n-C4:0) (EC 1.1.1.100), encoded by WP_092568059.1 or WP_092568542.1 or WP_092568682.1 or WP_092572132.1.
- (3R)-3-Hydroxyacyl-[acyl-carrier protein] => But-2-enoyl-[acyl-carrier protein] + H2O in the cytosol. 3-hydroxyacyl-[acyl-carrier-protein] dehydratase (n-C4:0) (EC 4.2.1.58), encoded by WP_092568479.1 or WP_092572397.1.
- But-2-enoyl-[acyl-carrier protein] + H+ + NADH => Butyryl-ACP (n-C4:0ACP) + NAD+ in the cytosol. Enoyl-[acyl-carrier-protein] reductase (NADH) (n-C4:0) (EC 2.3.1.-), no gene assigned.
- Butyryl-ACP (n-C4:0ACP) + H+ + Malonyl-[acyl-carrier protein] => 3-Oxohexanoyl-[acyl-carrier protein] + Acyl carrier protein + CO2 in the cytosol. 3-oxoacyl-[acyl-carrier-protein] synthase (n-C6:0) (EC 2.3.1.86), encoded by WP_092567431.1 or WP_092567552.1 or WP_092567887.1 or WP_092572301.1.
- 3-Oxohexanoyl-[acyl-carrier protein] + H+ + NADPH <=> (R)-3-Hydroxyhexanoyl-[acyl-carrier protein] + NADP+ in the cytosol. 3-oxoacyl-[acyl-carrier-protein] reductase (n-C6:0) (EC 2.3.1.86), encoded by WP_092568059.1 or WP_092568542.1 or WP_092568682.1 or WP_092572132.1.
- (R)-3-Hydroxyhexanoyl-[acyl-carrier protein] => H2O + Trans-Hex-2-enoyl-[acyl-carrier protein] in the cytosol. 3-hydroxyacyl-[acyl-carrier-protein] dehydratase (n-C6:0) (EC 4.2.1.59), encoded by WP_092568479.1 or WP_092572397.1.
- H+ + NADH + Trans-Hex-2-enoyl-[acyl-carrier protein] => Hexanoyl-ACP (n-C6:0ACP) + NAD+ in the cytosol. Enoyl-[acyl-carrier-protein] reductase (NADH) (n-C6:0) (EC 2.3.1.-), no gene assigned.
- H+ + Hexanoyl-ACP (n-C6:0ACP) + Malonyl-[acyl-carrier protein] => 3-Oxooctanoyl-[acyl-carrier protein] + Acyl carrier protein + CO2 in the cytosol. 3-oxoacyl-[acyl-carrier-protein] synthase (n-C8:0) (EC 2.3.1.86), encoded by WP_092567431.1 or WP_092567552.1 or WP_092567887.1 or WP_092572301.1.
- 3-Oxooctanoyl-[acyl-carrier protein] + H+ + NADPH <=> (R)-3-Hydroxyoctanoyl-[acyl-carrier protein] + NADP+ in the cytosol. 3-oxoacyl-[acyl-carrier-protein] reductase (n-C8:0) (EC 2.3.1.86), encoded by WP_092568059.1 or WP_092568542.1 or WP_092568682.1 or WP_092572132.1.
- (R)-3-Hydroxyoctanoyl-[acyl-carrier protein] => H2O + Trans-Oct-2-enoyl-[acyl-carrier protein] in the cytosol. 3-hydroxyacyl-[acyl-carrier-protein] dehydratase (n-C8:0) (EC 4.2.1.59), encoded by WP_092568479.1 or WP_092572397.1.
- H+ + NADH + Trans-Oct-2-enoyl-[acyl-carrier protein] => NAD+ + Octanoyl-ACP (n-C8:0ACP) in the cytosol. Enoyl-[acyl-carrier-protein] reductase (NADH) (n-C8:0) (EC 2.3.1.-), no gene assigned.
- H+ + Malonyl-[acyl-carrier protein] + Octanoyl-ACP (n-C8:0ACP) => 3-Oxodecanoyl-[acyl-carrier protein] + Acyl carrier protein + CO2 in the cytosol. 3-oxoacyl-[acyl-carrier-protein] synthase (n-C10:0) (EC 2.3.1.86), encoded by WP_092567431.1 or WP_092567552.1 or WP_092567887.1 or WP_092572301.1.
- 3-Oxodecanoyl-[acyl-carrier protein] + H+ + NADPH <=> (R)-3-Hydroxydecanoyl-[acyl-carrier protein] + NADP+ in the cytosol. 3-oxoacyl-[acyl-carrier-protein] reductase (n-C10:0) (EC 2.3.1.86), encoded by WP_092568059.1 or WP_092568542.1 or WP_092568682.1 or WP_092572132.1.
- (R)-3-Hydroxydecanoyl-[acyl-carrier protein] => H2O + Trans-Dec-2-enoyl-[acyl-carrier protein] in the cytosol. 3-hydroxyacyl-[acyl-carrier-protein] dehydratase (n-C10:0) (EC 4.2.1.59), encoded by WP_092568479.1 or WP_092572397.1.
- Trans-Dec-2-enoyl-[acyl-carrier protein] <=> Cis-dec-3-enoyl-[acyl-carrier protein] (n-C10:1) in the cytosol. Trans-2-decenoyl-ACP isomerase, encoded by WP_092572397.1.
- Cis-dec-3-enoyl-[acyl-carrier protein] (n-C10:1) + H+ + Malonyl-[acyl-carrier protein] => 3-oxo-cis-dodec-5-enoyl-[acyl-carrier protein] + Acyl carrier protein + CO2 in the cytosol. 3-oxoacyl-[acyl-carrier-protein] synthase (n-C12:1) (EC 2.3.1.41), encoded by WP_092567431.1 or WP_092567887.1 or WP_092572301.1.
- 3-oxo-cis-dodec-5-enoyl-[acyl-carrier protein] + H+ + NADPH => (R)-3-hydroxy-cis-dodec-5-enoyl-[acyl-carrier protein] + NADP+ in the cytosol. 3-oxoacyl-[acyl-carrier-protein] reductase (n-C12:1) (EC 1.1.1.100), encoded by WP_092568059.1 or WP_092568542.1 or WP_092568682.1 or WP_092572132.1.
- (R)-3-hydroxy-cis-dodec-5-enoyl-[acyl-carrier protein] => H2O + Trans-3-cis-5-dodecenoyl-[acyl-carrier protein] in the cytosol. 3-hydroxyacyl-[acyl-carrier-protein] dehydratase (n-C12:1) (EC 4.2.1.61), encoded by WP_092568479.1 or WP_092572397.1.
- H+ + NADH + Trans-3-cis-5-dodecenoyl-[acyl-carrier protein] => Cis-dodec-5-enoyl-[acyl-carrier protein] (n-C12:1) + NAD+ in the cytosol. Enoyl-[acyl-carrier-protein] reductase (NADH) (n-C12:1) (EC 1.3.1.9), no gene assigned.
- Cis-dodec-5-enoyl-[acyl-carrier protein] (n-C12:1) + H+ + Malonyl-[acyl-carrier protein] => 3-oxo-cis-myristol-7-eoyl-[acyl-carrier protein] + Acyl carrier protein + CO2 in the cytosol. 3-oxoacyl-[acyl-carrier-protein] synthase (n-C14:1) (EC 2.3.1.41), encoded by WP_092567431.1 or WP_092567887.1 or WP_092572301.1.
- 3-oxo-cis-myristol-7-eoyl-[acyl-carrier protein] + H+ + NADPH => (R)-3-hydroxy-cis-myristol-7-eoyl-[acyl-carrier protein] + NADP+ in the cytosol. 3-oxoacyl-[acyl-carrier-protein] reductase (n-C14:1) (EC 1.1.1.100), encoded by WP_092568059.1 or WP_092568542.1 or WP_092568682.1 or WP_092572132.1.
- (R)-3-hydroxy-cis-myristol-7-eoyl-[acyl-carrier protein] => H2O + Trans-3-cis-7-myristoleoyl-[acyl-carrier protein] in the cytosol. 3-hydroxyacyl-[acyl-carrier-protein] dehydratase (n-C14:1) (EC 4.2.1.61), encoded by WP_092568479.1 or WP_092572397.1.
- H+ + NADH + Trans-3-cis-7-myristoleoyl-[acyl-carrier protein] => NAD+ + Cis-tetradec-7-enoyl-[acyl-carrier protein] (n-C14:1) in the cytosol. Enoyl-[acyl-carrier-protein] reductase (NADH) (n-C14:1) (EC 1.3.1.9), no gene assigned.
- H+ + Malonyl-[acyl-carrier protein] + Cis-tetradec-7-enoyl-[acyl-carrier protein] (n-C14:1) => 3-oxo-cis-palm-9-eoyl-[acyl-carrier protein] + Acyl carrier protein + CO2 in the cytosol. 3-oxoacyl-[acyl-carrier-protein] synthase (n-C16:1) (EC 2.3.1.41), encoded by WP_092567431.1 or WP_092567887.1 or WP_092572301.1.
- 3-oxo-cis-palm-9-eoyl-[acyl-carrier protein] + H+ + NADPH => (R)-3-hydroxy-cis-palm-9-eoyl-[acyl-carrier protein] + NADP+ in the cytosol. 3-oxoacyl-[acyl-carrier-protein] reductase (n-C16:1) (EC 1.1.1.100), encoded by WP_092568059.1 or WP_092568542.1 or WP_092568682.1 or WP_092572132.1.
- (R)-3-hydroxy-cis-palm-9-eoyl-[acyl-carrier protein] => H2O + Trans-3-cis-9-palmitoleoyl-[acyl-carrier protein] in the cytosol. 3-hydroxyacyl-[acyl-carrier-protein] dehydratase (n-C16:1) (EC 4.2.1.61), encoded by WP_092568479.1 or WP_092572397.1.
- H+ + NADH + Trans-3-cis-9-palmitoleoyl-[acyl-carrier protein] => Cis-hexadec-9-enoyl-[acyl-carrier protein] (n-C16:1) + NAD+ in the cytosol. Enoyl-[acyl-carrier-protein] reductase (NADH) (n-C16:1) (EC 1.3.1.9), no gene assigned.
- H+ + Cis-hexadec-9-enoyl-[acyl-carrier protein] (n-C16:1) + Malonyl-[acyl-carrier protein] => 3-oxo-cis-vacc-11-enoyl-[acyl-carrier protein] + Acyl carrier protein + CO2 in the cytosol. 3-oxoacyl-[acyl-carrier-protein] synthase (n-C18:1) (EC 2.3.1.179), encoded by WP_092567431.1 or WP_092567552.1 or WP_092567887.1 or WP_092572301.1.
- 3-oxo-cis-vacc-11-enoyl-[acyl-carrier protein] + H+ + NADPH => (R)-3-hydroxy-cis-vacc-11-enoyl-[acyl-carrier protein] + NADP+ in the cytosol. 3-oxoacyl-[acyl-carrier-protein] reductase (n-C18:1) (EC 1.1.1.100), encoded by WP_092568059.1 or WP_092568542.1 or WP_092568682.1 or WP_092572132.1.
- (R)-3-hydroxy-cis-vacc-11-enoyl-[acyl-carrier protein] => H2O + Trans-3-cis-11-vacceoyl-[acyl-carrier protein] in the cytosol. 3-hydroxyacyl-[acyl-carrier-protein] dehydratase (n-C18:1) (EC 4.2.1.61), encoded by WP_092568479.1 or WP_092572397.1.
- H+ + NADH + Trans-3-cis-11-vacceoyl-[acyl-carrier protein] => NAD+ + Cis-octadec-11-enoyl-[acyl-carrier protein] (n-C18:1) in the cytosol. Enoyl-[acyl-carrier-protein] reductase (NADH) (n-C18:1) (EC 1.3.1.9), no gene assigned.
- Acyl carrier protein + ATP + Tetradecanoate (n-C14:0) => AMP + Myristoyl-ACP (n-C14:0ACP) + Diphosphate in the cytosol. Acyl-[acyl-carrier-protein] synthetase (n-C14:0) (EC 6.2.1.20), encoded by WP_092568536.1 or (WP_016414620.1 and WP_092567879.1).
- H+ + Malonyl-[acyl-carrier protein] + Myristoyl-ACP (n-C14:0ACP) => 3-Oxohexadecanoyl-[acyl-carrier protein] + Acyl carrier protein + CO2 in the cytosol. 3-oxoacyl-[acyl-carrier-protein] synthase (n-C16:0) (EC 2.3.1.86), encoded by WP_092567431.1 or WP_092567552.1 or WP_092567887.1 or WP_092572301.1.
- 3-Oxohexadecanoyl-[acyl-carrier protein] + H+ + NADPH <=> R-3-hydroxypalmitoyl-[acyl-carrier protein] + NADP+ in the cytosol. 3-oxoacyl-[acyl-carrier-protein] reductase (n-C16:0) (EC 2.3.1.86), encoded by WP_092568059.1 or WP_092568542.1 or WP_092568682.1 or WP_092572132.1.
- R-3-hydroxypalmitoyl-[acyl-carrier protein] => H2O + Trans-Hexadec-2-enoyl-[acyl-carrier protein] in the cytosol. 3-hydroxyacyl-[acyl-carrier-protein] dehydratase (n-C16:0) (EC 4.2.1.59), encoded by WP_092568479.1 or WP_092572397.1.
- H+ + NADH + Trans-Hexadec-2-enoyl-[acyl-carrier protein] => NAD+ + Palmitoyl-ACP (n-C16:0ACP) in the cytosol. Enoyl-[acyl-carrier-protein] reductase (NADH) (n-C16:0) (EC 1.3.1.9), no gene assigned.
- H+ + Malonyl-[acyl-carrier protein] + Palmitoyl-ACP (n-C16:0ACP) => 3-Oxooctadecanoyl-[acyl-carrier protein] + Acyl carrier protein + CO2 in the cytosol. 3-oxoacyl-[acyl-carrier-protein] synthase (n-C18:0) (EC 2.3.1.41), encoded by WP_092567431.1 or WP_092567552.1 or WP_092567887.1 or WP_092572301.1.
- 3-Oxooctadecanoyl-[acyl-carrier protein] + H+ + NADPH <=> (R)-3-Hydroxyoctadecanoyl-[acyl-carrier protein] + NADP+ in the cytosol. 3-oxoacyl-[acyl-carrier-protein] reductase (n-C18:0) (EC 1.1.1.100), encoded by WP_092568059.1 or WP_092568542.1 or WP_092568682.1 or WP_092572132.1.
- (R)-3-Hydroxyoctadecanoyl-[acyl-carrier protein] => H2O + Trans-octadec-2-enoyl-[acyl-carrier protein] in the cytosol. 3-hydroxyacyl-[acyl-carrier-protein] dehydratase (n-C18:0) (EC 4.2.1.61), encoded by WP_092568479.1 or WP_092572397.1.
- H+ + NADH + Trans-octadec-2-enoyl-[acyl-carrier protein] => NAD+ + Octadecanoyl-ACP (n-C18:0ACP) in the cytosol. Enoyl-[acyl-carrier-protein] reductase (NADH) (n-C18:0) (EC 1.3.1.9), no gene assigned.
- Acyl carrier protein + ATP + Tetradecenoate (n-C14:1) => AMP + Diphosphate + Cis-tetradec-7-enoyl-[acyl-carrier protein] (n-C14:1) in the cytosol. Acyl-[acyl-carrier-protein] synthetase  (n-C14:1) (EC 6.2.1.20), encoded by WP_092568536.1 or (WP_016414620.1 and WP_092567879.1).
- H2O + Cis-tetradec-7-enoyl-[acyl-carrier protein] (n-C14:1) => Acyl carrier protein + H+ + Tetradecenoate (n-C14:1) in the cytosol. Fatty-acyl-ACP hydrolase (EC 3.1.2.14), encoded by WP_092569691.1.
- Acyl carrier protein + ATP + Hexadecanoate (n-C16:0) => AMP + Palmitoyl-ACP (n-C16:0ACP) + Diphosphate in the cytosol. Acyl-[acyl-carrier-protein] synthetase  (n-C16:0) (EC 6.2.1.20), encoded by WP_092568536.1 or (WP_016414620.1 and WP_092567879.1).
- H2O + Palmitoyl-ACP (n-C16:0ACP) => Acyl carrier protein + H+ + Hexadecanoate (n-C16:0) in the cytosol. Fatty-acyl-ACP hydrolase (EC 3.1.2.14), encoded by WP_092569691.1.
- Acyl carrier protein + ATP + Hexadecenoate (n-C16:1) => AMP + Cis-hexadec-9-enoyl-[acyl-carrier protein] (n-C16:1) + Diphosphate in the cytosol. Acyl-[acyl-carrier-protein] synthetase  (n-C16:1), encoded by WP_092568536.1 or (WP_016414620.1 and WP_092567879.1).
- H2O + Cis-hexadec-9-enoyl-[acyl-carrier protein] (n-C16:1) => Acyl carrier protein + H+ + Hexadecenoate (n-C16:1) in the cytosol. Fatty-acyl-ACP hydrolase (EC 3.1.2.14), encoded by WP_092569691.1.
- Acyl carrier protein + ATP + Octadecenoate (n-C18:1) => AMP + Cis-octadec-11-enoyl-[acyl-carrier protein] (n-C18:1) + Diphosphate in the cytosol. Acyl-[acyl-carrier-protein] synthetase  (n-C18:1), encoded by WP_092568536.1 or (WP_016414620.1 and WP_092567879.1).
- Acyl carrier protein + ATP + Octadecanoate (n-C18:0) => AMP + Octadecanoyl-ACP (n-C18:0ACP) + Diphosphate in the cytosol. Acyl-[acyl-carrier-protein] synthetase  (n-C18:0) (EC 6.2.1.20), encoded by WP_092568536.1 or (WP_016414620.1 and WP_092567879.1).
- Acyl carrier protein + ATP + Dodecanoate (n-C12:0) => AMP + Dodecanoyl-ACP (n-C12:0ACP) + Diphosphate in the cytosol. Acyl-[acyl-carrier-protein] synthetase  (n-C12:0) (EC 6.2.1.), encoded by WP_092568536.1 or (WP_016414620.1 and WP_092567879.1).
- Dodecanoyl-ACP (n-C12:0ACP) + H+ + Malonyl-[acyl-carrier protein] => 3-Oxotetradecanoyl-[acyl-carrier protein] + Acyl carrier protein + CO2 in the cytosol. 3-oxoacyl-[acyl-carrier-protein] synthase (n-C14:0) (EC 2.3.1.86), encoded by WP_092567431.1 or WP_092567552.1 or WP_092567887.1 or WP_092572301.1.
- 3-Oxotetradecanoyl-[acyl-carrier protein] + H+ + NADPH <=> (R)-3-Hydroxytetradecanoyl-[acyl-carrier protein] + NADP+ in the cytosol. 3-oxoacyl-[acyl-carrier-protein] reductase (n-C14:0) (EC 2.3.1.86), encoded by WP_092568059.1 or WP_092568542.1 or WP_092568682.1 or WP_092572132.1.
- (R)-3-Hydroxytetradecanoyl-[acyl-carrier protein] => H2O + Trans-Tetradec-2-enoyl-[acyl-carrier protein] in the cytosol. 3-hydroxyacyl-[acyl-carrier-protein] dehydratase (n-C14:0) (EC 4.2.1.59), encoded by WP_092568479.1 or WP_092572397.1.
- H+ + NADH + Trans-Tetradec-2-enoyl-[acyl-carrier protein] => Myristoyl-ACP (n-C14:0ACP) + NAD+ in the cytosol. Enoyl-[acyl-carrier-protein] reductase (NADH) (n-C14:0) (EC 2.3.1.-), no gene assigned.
- H2O + Myristoyl-ACP (n-C14:0ACP) => Acyl carrier protein + H+ + Tetradecanoate (n-C14:0) in the cytosol. Fatty-acyl-ACP hydrolase (EC 3.1.2.14), encoded by WP_092569691.1.
- Acyl carrier protein + ATP + Decanoate (n-C10:0) => AMP + Decanoyl-ACP (n-C10:0ACP) + Diphosphate in the cytosol. Acyl-[acyl-carrier-protein] synthetase  (n-C10:0) (EC 6.2.1.20), encoded by WP_092568536.1 or (WP_016414620.1 and WP_092567879.1).
- Decanoyl-ACP (n-C10:0ACP) + H+ + Malonyl-[acyl-carrier protein] => 3-Oxododecanoyl-[acyl-carrier protein] + Acyl carrier protein + CO2 in the cytosol. 3-oxoacyl-[acyl-carrier-protein] synthase (n-C12:0) (EC 2.3.1.86), encoded by WP_092567431.1 or WP_092567552.1 or WP_092567887.1 or WP_092572301.1.
- 3-Oxododecanoyl-[acyl-carrier protein] + H+ + NADPH <=> (R)-3-Hydroxydodecanoyl-[acyl-carrier protein] + NADP+ in the cytosol. 3-oxoacyl-[acyl-carrier-protein] reductase (n-C12:0) (EC 2.3.1.86), encoded by WP_092568059.1 or WP_092568542.1 or WP_092568682.1 or WP_092572132.1.
- (R)-3-Hydroxydodecanoyl-[acyl-carrier protein] => H2O + Trans-Dodec-2-enoyl-[acyl-carrier protein] in the cytosol. 3-hydroxyacyl-[acyl-carrier-protein] dehydratase (n-C12:0) (EC 4.2.1.59), encoded by WP_092568479.1 or WP_092572397.1.
- H+ + NADH + Trans-Dodec-2-enoyl-[acyl-carrier protein] => Dodecanoyl-ACP (n-C12:0ACP) + NAD+ in the cytosol. Enoyl-[acyl-carrier-protein] reductase (NADH) (n-C12:0) (EC 2.3.1.-), no gene assigned.
- Dodecanoyl-ACP (n-C12:0ACP) + H2O => Acyl carrier protein + Dodecanoate (n-C12:0) + H+ in the cytosol. Fatty-acyl-ACP hydrolase (EC 3.1.2.21), encoded by WP_092569691.1.
- Acyl carrier protein + ATP + Octanoate (n-C8:0) => AMP + Octanoyl-ACP (n-C8:0ACP) + Diphosphate in the cytosol. Acyl-[acyl-carrier-protein] synthetase  (n-C8:0) (EC 6.2.1.), encoded by WP_092568536.1 or (WP_016414620.1 and WP_092567879.1).
- H2O + Octanoyl-ACP (n-C8:0ACP) => Acyl carrier protein + H+ + Octanoate (n-C8:0) in the cytosol. Fatty-acyl-ACP hydrolase (EC 3.1.2.21), encoded by WP_092569691.1.
- Decanoyl-ACP (n-C10:0ACP) + H2O => Acyl carrier protein + Decanoate (n-C10:0) + H+ in the cytosol. Fatty-acyl-ACP hydrolase (EC 3.1.2.21), encoded by WP_092569691.1.
- 2 D-Alanine + ATP <=> ADP + D-Alanyl-D-alanine + H+ + Phosphate in the cytosol. D-alanine-D-alanine ligase (reversible) (EC 6.3.2.4), encoded by WP_092567578.1.
- D-Alanyl-D-alanine + ATP + UDP-N-acetylmuramoyl-L-alanyl-D-gamma-glutamyl-meso-2,6-diaminopimelate => ADP + H+ + Phosphate + UDP-N-acetylmuramoyl-L-alanyl-D-glutamyl-meso-2,6-diaminopimeloyl-D-alanyl-D-alanine in the cytosol. UDP-N-acetylmuramoyl-L-alanyl-D-glutamyl-meso-2,6-diaminopimeloyl-D-alanyl-D-alanine synthetase (EC 6.3.2.10), encoded by WP_092567584.1.
- Undecaprenyl phosphate + UDP-N-acetylmuramoyl-L-alanyl-D-glutamyl-meso-2,6-diaminopimeloyl-D-alanyl-D-alanine => Undecaprenyl-diphospho-N-acetylmuramoyl-L-alanyl-D-glutamyl-meso-2,6-diaminopimeloyl-D-alanyl-D-alanine + UMP in the cytosol. Phospho-N-acetylmuramoyl-pentapeptide-transferase (meso-2,6-diaminopimelate) (EC 2.7.8.13), encoded by WP_092567583.1.
- UDP-N-acetyl-D-glucosamine + Undecaprenyl-diphospho-N-acetylmuramoyl-L-alanyl-D-glutamyl-meso-2,6-diaminopimeloyl-D-alanyl-D-alanine => H+ + Undecaprenyl-diphospho-N-acetylmuramoyl-(N-acetylglucosamine)-L-ala-D-glu-meso-2,6-diaminopimeloyl-D-ala-D-ala + UDP in the cytosol. UDP-N-acetylglucosamine-N-acetylmuramyl-(pentapeptide)pyrophosphoryl-undecaprenol N-acetylglucosamine transferase (EC 2.4.1.227), encoded by WP_092567580.1.
- Ethanolamine => Acetaldehyde + Ammonium in the cytosol. Ethanolamine ammonia-lyase (EC 4.3.1.7), no gene assigned.
- ATP [cytosol] + CoA [cytosol] + Decanoate (n-C10:0) [periplasm] + H+ [periplasm] => AMP [cytosol] + Decanoyl-CoA (n-C10:0CoA) [cytosol] + H+ [cytosol] + Diphosphate [cytosol]. Fatty-acid-CoA ligase (decanoate transport via vectoral Co-A coupling), encoded by WP_092571037.1.
- Decanoyl-CoA (n-C10:0CoA) + H2O => CoA + Decanoate (n-C10:0) + H+ in the cytosol. Fatty-acid-CoA thioesterase (decanoate) (EC 3.1.2.2), encoded by WP_092568312.1.
- ATP [cytosol] + CoA [cytosol] + Dodecanoate (n-C12:0) [periplasm] + H+ [periplasm] => AMP [cytosol] + Dodecanoyl-CoA (n-C12:0CoA) [cytosol] + H+ [cytosol] + Diphosphate [cytosol]. Fatty-acid-CoA ligase (dodecanoate transport via vectoral Co-A coupling), encoded by WP_092571037.1.
- Dodecanoyl-CoA (n-C12:0CoA) + H2O => CoA + Dodecanoate (n-C12:0) + H+ in the cytosol. Fatty-acid-CoA thioesterase (dodecanoate) (EC 3.1.2.2), encoded by WP_092568312.1.
- ATP [cytosol] + CoA [cytosol] + H+ [periplasm] + Tetradecanoate (n-C14:0) [periplasm] => AMP [cytosol] + H+ [cytosol] + Diphosphate [cytosol] + Tetradecanoyl-CoA (n-C14:0CoA) [cytosol]. Fatty-acid-CoA ligase (tetradecanoate transport via vectoral Co-A coupling), encoded by WP_092571037.1.
- H2O + Tetradecanoyl-CoA (n-C14:0CoA) => CoA + H+ + Tetradecanoate (n-C14:0) in the cytosol. Fatty-acid-CoA thioesterase (tetradecanoate) (EC 3.1.2.2), encoded by WP_092568312.1 or WP_092569369.1.
- ATP [cytosol] + CoA [cytosol] + H+ [periplasm] + Tetradecenoate (n-C14:1) [periplasm] => AMP [cytosol] + H+ [cytosol] + Diphosphate [cytosol] + Tetradecenoyl-CoA (n-C14:1CoA) [cytosol]. Fatty-acid-CoA ligase (tetradecenoate transport via vectoral Co-A coupling), encoded by WP_092571037.1.
- H2O + Tetradecenoyl-CoA (n-C14:1CoA) => CoA + H+ + Tetradecenoate (n-C14:1) in the cytosol. Fatty-acid-CoA thioesterase (tetradecenoate), encoded by WP_092568312.1.
- ATP [cytosol] + CoA [cytosol] + H+ [periplasm] + Hexadecanoate (n-C16:0) [periplasm] => AMP [cytosol] + H+ [cytosol] + Palmitoyl-CoA (n-C16:0CoA) [cytosol] + Diphosphate [cytosol]. Fatty-acid-CoA ligase (hexadecanoate transport via vectoral Co-A coupling), encoded by WP_092571037.1.
- H2O + Palmitoyl-CoA (n-C16:0CoA) => CoA + H+ + Hexadecanoate (n-C16:0) in the cytosol. Fatty-acid-CoA thioesterase (hexadecanoate) (EC 3.1.2.22), encoded by WP_092568312.1 or WP_092569369.1.
- ATP [cytosol] + CoA [cytosol] + H+ [periplasm] + Hexadecenoate (n-C16:1) [periplasm] => AMP [cytosol] + H+ [cytosol] + Hexadecenoyl-CoA (n-C16:1CoA) [cytosol] + Diphosphate [cytosol]. Fatty-acid-CoA ligase (hexadecenoate transport via vectoral Co-A coupling), encoded by WP_092571037.1.
- H2O + Hexadecenoyl-CoA (n-C16:1CoA) => CoA + H+ + Hexadecenoate (n-C16:1) in the cytosol. Fatty-acid-CoA thioesterase (hexadecenoate), encoded by WP_092568312.1 or WP_092569369.1.
- ATP [cytosol] + CoA [cytosol] + H+ [periplasm] + Octadecanoate (n-C18:0) [periplasm] => AMP [cytosol] + H+ [cytosol] + Diphosphate [cytosol] + Stearoyl-CoA (n-C18:0CoA) [cytosol]. Fatty-acid-CoA ligase (octadecanoate transport via vectoral Co-A coupling), encoded by WP_092571037.1.
- H2O + Stearoyl-CoA (n-C18:0CoA) => CoA + H+ + Octadecanoate (n-C18:0) in the cytosol. Fatty-acid-CoA thioesterase (octadecanoate) (EC 3.1.2.2), encoded by WP_092568312.1.
- ATP [cytosol] + CoA [cytosol] + H+ [periplasm] + Octadecenoate (n-C18:1) [periplasm] => AMP [cytosol] + H+ [cytosol] + Octadecenoyl-CoA (n-C18:1CoA) [cytosol] + Diphosphate [cytosol]. Fatty-acid-CoA ligase (octadecenoate transport via vectoral Co-A coupling), encoded by WP_092571037.1.
- H2O + Octadecenoyl-CoA (n-C18:1CoA) => CoA + H+ + Octadecenoate (n-C18:1) in the cytosol. Fatty-acid-CoA thioesterase (octadecenoate), encoded by WP_092568312.1.
- ATP [cytosol] + CoA [cytosol] + H+ [periplasm] + Hexanoate (n-C6:0) [periplasm] => AMP [cytosol] + H+ [cytosol] + Hexanoyl-CoA (n-C6:0CoA) [cytosol] + Diphosphate [cytosol]. Fatty-acid-CoA ligase (hexanoate transport via vectoral Co-A coupling), encoded by WP_092571037.1.
- H2O + Hexanoyl-CoA (n-C6:0CoA) => CoA + H+ + Hexanoate (n-C6:0) in the cytosol. Fatty-acid-CoA thioesterase (hexanoate), encoded by WP_092568312.1.
- ATP [cytosol] + CoA [cytosol] + H+ [periplasm] + Octanoate (n-C8:0) [periplasm] => AMP [cytosol] + H+ [cytosol] + Octanoyl-CoA (n-C8:0CoA) [cytosol] + Diphosphate [cytosol]. Fatty-acid-CoA ligase (octanoate transport via vectoral Co-A coupling), encoded by WP_092571037.1.
- H2O + Octanoyl-CoA (n-C8:0CoA) => CoA + H+ + Octanoate (n-C8:0) in the cytosol. Fatty-acid-CoA thioesterase (octanoate), encoded by WP_092568312.1.
- Acetyl-CoA + D-Glucosamine 1-phosphate => N-Acetyl-D-glucosamine 1-phosphate + CoA + H+ in the cytosol. Glucosamine-1-phosphate N-acetyltransferase (EC 2.3.1.157), encoded by WP_092567462.1 or WP_092568793.1.
- N-Acetyl-D-glucosamine 1-phosphate + H+ + UTP => Diphosphate + UDP-N-acetyl-D-glucosamine in the cytosol. UDP-N-acetylglucosamine diphosphorylase (EC 2.7.7.23), encoded by WP_092567462.1 or WP_092568793.1.
- Phosphoenolpyruvate + UDP-N-acetyl-D-glucosamine => Phosphate + UDP-N-acetyl-3-O-(1-carboxyvinyl)-D-glucosamine in the cytosol. UDP-N-acetylglucosamine 1-carboxyvinyltransferase (EC 2.5.1.7), encoded by WP_092567604.1.
- H+ + NADPH + UDP-N-acetyl-3-O-(1-carboxyvinyl)-D-glucosamine => NADP+ + UDP-N-acetylmuramate in the cytosol. UDP-N-acetylenolpyruvoylglucosamine reductase (EC 1.3.1.98), encoded by WP_092567562.1.
- L-Alanine + ATP + UDP-N-acetylmuramate => ADP + H+ + Phosphate + UDP-N-acetylmuramoyl-L-alanine in the cytosol. UDP-N-acetylmuramoyl-L-alanine synthetase (EC 6.3.2.8), encoded by WP_092567579.1.
- ATP + D-Glutamate + UDP-N-acetylmuramoyl-L-alanine => ADP + H+ + Phosphate + UDP-N-acetylmuramoyl-L-alanyl-D-glutamate in the cytosol. UDP-N-acetylmuramoyl-L-alanyl-D-glutamate synthetase (EC 6.3.2.9), encoded by WP_092567582.1.
- Meso-2,6-Diaminoheptanedioate + ATP + UDP-N-acetylmuramoyl-L-alanyl-D-glutamate => ADP + H+ + Phosphate + UDP-N-acetylmuramoyl-L-alanyl-D-gamma-glutamyl-meso-2,6-diaminopimelate in the cytosol. UDP-N-acetylmuramoyl-L-alanyl-D-glutamyl-meso-2,6-diaminopimelate synthetase (EC 6.3.2.13), encoded by WP_092568065.1.
- D-Glucose 1-phosphate + H+ + UTP => Diphosphate + UDPglucose in the cytosol. UTP-glucose-1-phosphate uridylyltransferase (irreversible) (EC 2.7.7.9), encoded by WP_092569793.1.
- H2O + 2 NAD+ + UDPglucose => 3 H+ + 2 NADH + UDP-D-glucuronate in the cytosol. UDPglucose 6-dehydrogenase (EC 1.1.1.22), encoded by WP_092569791.1 or WP_092570127.1.
- D-Fructose 6-phosphate + L-Glutamine => D-Glucosamine 6-phosphate + L-Glutamate in the cytosol. Glutamine-fructose-6-phosphate transaminase (EC 2.6.1.16), encoded by WP_092568792.1.
- D-Glucosamine 1-phosphate <=> D-Glucosamine 6-phosphate in the cytosol. Phosphoglucosamine mutase (EC 5.4.2.10), encoded by WP_092568974.1.
- D-Glutamate <=> L-Glutamate in the cytosol. Glutamate racemase (EC 5.1.1.3), encoded by WP_092570948.1.
- H2O + 1D-myo-Inositol 1-phosphate => Myo-Inositol + Phosphate in the cytosol. Myo-inositol 1-phosphatase (EC 3.1.3.25), encoded by WP_092569857.1.
- H2O + 0.02 Phosphatidylglycerol (Ecoli) => H+ + 0.36 Hexadecanoate (n-C16:0) + 0.07 Hexadecenoate (n-C16:1) + 0.5 Octadecenoate (n-C18:1) + 0.02 Tetradecanoate (n-C14:0) + 0.05 Tetradecenoate (n-C14:1) + 0.02 Acyl-glycerophosphoglycerol (E.coli) in the cytosol. Phospholipase A (phosphatidylglycerol), encoded by WP_092571003.1.
- H2O + 0.02 Acyl-glycerophosphoglycerol (E.coli) => Glycerophosphoglycerol + H+ + 0.36 Hexadecanoate (n-C16:0) + 0.07 Hexadecenoate (n-C16:1) + 0.5 Octadecenoate (n-C18:1) + 0.02 Tetradecanoate (n-C14:0) + 0.05 Tetradecenoate (n-C14:1) in the cytosol. Lysophospholipase L (acyl-glycerophosphoglycerol), no gene assigned.
- H2O + Undecaprenyl diphosphate => H+ + Phosphate + Undecaprenyl phosphate in the cytosol. Undecaprenyl-diphosphatase, encoded by WP_092568795.1.
- Undecaprenyl phosphate + Uridine 5''-diphospho-{beta}-4-deoxy-4-amino-L-arabinose => Undecaprenyl phosphate-4-amino-4-deoxy-L-arabinose + UDP in the cytosol. Undecaprenyl phosphate 4-amino-4-deoxy L-arabinose synthase, encoded by WP_092567880.1.
- H2O + Undecaprenyl diphosphate => H+ + Phosphate + Undecaprenyl phosphate in the extracellular space. Undecaprenyl-diphosphatase (periplasm), encoded by WP_092568795.1.
- GDP-D-mannose + H2O => GMP + 2 H+ + D-Mannose 1-phosphate in the cytosol. GDP-mannose phyrophosphatase (EC 3.6.1.21), no gene assigned.
- GDP + H+ + D-Mannose 1-phosphate => GDP-D-mannose + Phosphate in the cytosol. Mannose-1-phosphate guanylyltransferase (GDP) (EC 2.7.7.22), encoded by WP_092568236.1 or WP_092571216.1.

Genes: WP_092568479.1, WP_092572397.1, WP_092568059.1, WP_092568542.1, WP_092568682.1, WP_092572132.1, WP_092567431.1, WP_092567552.1, WP_092567887.1, WP_092572301.1, WP_092568536.1, WP_016414620.1, WP_092567879.1, WP_092567578.1, WP_092569691.1, WP_092568312.1, WP_092569369.1, WP_092571037.1, WP_092567462.1, WP_092568793.1, WP_092569793.1, WP_092568792.1, WP_092570948.1, WP_092568236.1, WP_092571216.1, WP_092569857.1, WP_092567583.1, WP_092568974.1, WP_092571003.1, WP_092568065.1, WP_092567604.1, WP_092567580.1, WP_092567582.1, WP_092567579.1, WP_092567562.1, WP_092568795.1, WP_092569791.1, WP_092570127.1, WP_092567584.1, WP_092567880.1

Subsystem: Cell Envelope Biosynthesis